Organism: Cucumis sativus L.
Source: MapMan bin assignment (PLAZA 5.0)

Genes assigned to this bin (1):
- CsaV3_3G045770

MapMan bin: Photosynthesis > photophosphorylation > photosystem II > repair and reassembly cycle > assembly factor (LQY1)
Identifier: 1.1.1.4.9
Parent bin: Photosynthesis > photophosphorylation > photosystem II > repair and reassembly cycle
